Clusters of the STRING functional association network
Organism: Bos taurus

Mixed, incl. PH domain containing protein Boi1/Boi2-like, and In Between Ring fingers: PHETA2, ARL9, RNF187, TMEM260, RNF144A, RNF223, SOWAHD
Mostly uncharacterized, incl. Protein of unknown function DUF4534, and PAR basic leucine zipper protein: TOMM34, HLF, EHD4, DUSP14, KIAA0232, C19H17orf78, G3N017_BOVIN, G3N0P9_BOVIN, CCNJL, ENSBTAP00000069731, C16H1orf159
tRNA-splicing ligase complex, and Cwf19-like protein: CWF19L1, FAM98A, DDX1, RTCB, C11H2orf49, DBR1, FAM98B, RTRAF, ZBTB8OS, C16H1orf74, ENSBTAP00000068811, FAM98C
Mixed, incl. PAR basic leucine zipper protein, and Atypical dual specificity phosphatase, subfamily B: TOMM34, HLF, DUSP14, C19H17orf78, CCNJL
Mixed, incl. FUN14, and Phosphatidylserine exposure on apoptotic cell surface: XKR5, PGAM5, FCRLB, SOCS6, OGFOD3, CYBC1, MARF1, C3H1orf94, ARMH1, E1B959_BOVIN, XKR9, MLKL, ENSBTAP00000058849, ENSBTAP00000061851, ENSBTAP00000064832, LOC104968634, ENSBTAP00000066134, ENSBTAP00000067272, P3R3URF, LOC784492, ARMH2
Mixed, incl. FUN14, and Phosphoglycerate mutase family: XKR5, PGAM5, SOCS6, E1B959_BOVIN, MLKL, ENSBTAP00000058849, ENSBTAP00000061851, ENSBTAP00000064832, ENSBTAP00000066134, ENSBTAP00000067272, P3R3URF, LOC784492
FUN14, and BNIP3: ENSBTAP00000058849, ENSBTAP00000061851, ENSBTAP00000064832, ENSBTAP00000066134, ENSBTAP00000067272, LOC784492
Mixed, incl. Phosphoglycerate mutase family, and Execution phase of necroptosis: XKR5, PGAM5, SOCS6, E1B959_BOVIN, MLKL, P3R3URF
tRNA-splicing ligase complex: FAM98A, DDX1, RTCB, C11H2orf49, FAM98B, RTRAF
Mixed, incl. Respiratory burst after phagocytosis, and Phosphatidylserine exposure on apoptotic cell surface: OGFOD3, CYBC1, ARMH1, XKR9, ARMH2
Mostly uncharacterized, incl. Glycosyl transferase family 54, and Copine: ALCAM, FRA10AC1, WFIKKN2, OR6C75, TMPRSS11D, TSPAN3, HTRA4, CSDC2, FAM199X, NUB1, SPATS2, GSG1, IFNK, ZBTB5, PLEKHM3, ZDHHC15, FIGN, SAAL1, CPNE4, MGAT4C, FAM124B, ECRG4, TANGO6, RCN2, LEXM, ZNF32, F1N1B2_BOVIN, ISOC1, SCAPER, LOC519902, FIGNL2, LOC615853, LOC507550, E1BKY8_BOVIN, FASTKD1, RNF180, PPP1R1C, LOC507247, LOC788939, OSR1, MCTP2, PLCH1, SNRK, KIAA1211L, LOC526311, LOC785207, GPM6B, SCAPER-2, BTG1, SPEM2, ANO4, RASGEF1C, ENSBTAP00000068168, LOC101905611, ENSBTAP00000070544, ENSBTAP00000070595, TMCC1, TLDC2, PEAK1, ENSBTAP00000074381
Mostly uncharacterized, incl. SPATS2-like, and Kazal type serine protease inhibitors: WFIKKN2, OR6C75, TMPRSS11D, TSPAN3, HTRA4, CSDC2, NUB1, SPATS2, GSG1, IFNK, ZBTB5, PLEKHM3, ZDHHC15, SAAL1, FAM124B, TANGO6, RCN2, LEXM, SCAPER, E1BKY8_BOVIN, FASTKD1, OSR1, MCTP2, SNRK, KIAA1211L, GPM6B, SCAPER-2, SPEM2, ANO4, TMCC1, TLDC2, PEAK1, ENSBTAP00000074381
Mostly uncharacterized, incl. GSG1-like, and CRACD-like: WFIKKN2, TSPAN3, GSG1, PLEKHM3, SAAL1, FAM124B, TANGO6, RCN2, SCAPER, FASTKD1, KIAA1211L, SCAPER-2, PEAK1, ENSBTAP00000074381
Mixed, incl. GSG1-like, and FAM124 domain: GSG1, FAM124B, RCN2, SCAPER, SCAPER-2
Mixed, incl. CRACD-like, and Regulation of synoviocyte proliferation: WFIKKN2, PLEKHM3, SAAL1, TANGO6, FASTKD1, KIAA1211L
Mostly uncharacterized, incl. Endosome membrane tubulation, and Intermediate mesoderm development: OR6C75, TMPRSS11D, CSDC2, NUB1, IFNK, ZBTB5, ZDHHC15, OSR1, MCTP2, SNRK, GPM6B, ANO4, TMCC1
Mixed, incl. Phosphoribosyltransferase C-terminal, and Calcium activated galactosylceramide scrambling: OR6C75, NUB1, MCTP2, SNRK, ANO4
Mixed, incl. Endosome membrane tubulation, and Cold-shock (CSD) domain: TMPRSS11D, CSDC2, IFNK, ZBTB5, TMCC1
Mixed, incl. Glycosyl transferase family 54, and Copine: ALCAM, FRA10AC1, FAM199X, FIGN, CPNE4, MGAT4C, ECRG4, ZNF32, F1N1B2_BOVIN, ISOC1, LOC519902, FIGNL2, LOC615853, LOC507550, RNF180, PPP1R1C, LOC507247, LOC788939, PLCH1, LOC526311, LOC785207, BTG1, RASGEF1C, ENSBTAP00000068168, LOC101905611, ENSBTAP00000070544, ENSBTAP00000070595
Mixed, incl. Glycosyl transferase family 54, and Copine: FAM199X, FIGN, CPNE4, MGAT4C, ECRG4, F1N1B2_BOVIN, ISOC1, LOC519902, FIGNL2, LOC615853, LOC507550, PPP1R1C, LOC507247, LOC788939, PLCH1, LOC526311, LOC785207, RASGEF1C, ENSBTAP00000068168, LOC101905611, ENSBTAP00000070544, ENSBTAP00000070595
Mixed, incl. Glycosyl transferase family 54, and Copine: FAM199X, FIGN, CPNE4, MGAT4C, ECRG4, F1N1B2_BOVIN, ISOC1, LOC519902, FIGNL2, LOC507550, PPP1R1C, PLCH1, LOC526311, RASGEF1C, ENSBTAP00000068168, LOC101905611, ENSBTAP00000070595
Mixed, incl. Copine, and Microtubule severing ATPase activity: FAM199X, FIGN, CPNE4, MGAT4C, ECRG4, ISOC1, FIGNL2, PPP1R1C, PLCH1, RASGEF1C, ENSBTAP00000068168, ENSBTAP00000070595
Mixed, incl. Isochorismatase-like, and Calcium-dependent phospholipase C activity: FAM199X, FIGN, MGAT4C, ISOC1, PPP1R1C, PLCH1, RASGEF1C
Copine, and Transmembrane protein 160: CPNE4, ECRG4, FIGNL2, ENSBTAP00000068168, ENSBTAP00000070595
Glycosyl transferase family 54, and Vitamin A transport: F1N1B2_BOVIN, LOC519902, LOC507550, LOC526311, LOC101905611
Mixed, incl. tob/btg1 family, and Serotonin metabolic process: ALCAM, FRA10AC1, ZNF32, RNF180, BTG1
Mixed, incl. Eye lens protein, and Intercellular transport: CRYBB3, CRYAA, CRYGS, HSF4, ARMT1, CCDC170, CRYBA1, RMND1, LOC616092, CRYGC, CRYGA, CLIC3, OGFR, PITX3, RNF10, RNF141, BFSP2, CRYBA4, GJA3, GRIFIN, CRYGD, GJA8, BFSP1, UBL3, TMEM114, WDR87, RNF208, LRRC41, TMEM138, ENSBTAP00000057744, CRYAB, CAPRIN2, CRYBB2, CRYBB1, RNLS, ENSBTAP00000073196, AKR1E2
Mixed, incl. Eye lens protein, and Intercellular transport: CRYBB3, CRYAA, CRYGS, HSF4, CRYBA1, LOC616092, CRYGC, CRYGA, CLIC3, OGFR, PITX3, RNF10, RNF141, BFSP2, CRYBA4, GJA3, GRIFIN, CRYGD, GJA8, BFSP1, UBL3, TMEM114, WDR87, RNF208, TMEM138, CRYAB, CRYBB2, CRYBB1, RNLS, ENSBTAP00000073196, AKR1E2
Eye lens protein, and Intercellular transport: CRYBB3, CRYAA, CRYGS, HSF4, CRYBA1, LOC616092, CRYGC, CRYGA, PITX3, BFSP2, CRYBA4, GJA3, CRYGD, GJA8, BFSP1, TMEM114, WDR87, CRYAB, CRYBB2, CRYBB1, RNLS, AKR1E2
Eye lens protein, and Intercellular transport: CRYBB3, CRYAA, CRYGS, HSF4, CRYBA1, CRYGC, PITX3, BFSP2, GJA3, CRYGD, GJA8, BFSP1, TMEM114, CRYAB, CRYBB2, CRYBB1
Eye lens protein, and Intercellular transport: CRYAA, CRYGS, CRYBA1, PITX3, BFSP2, GJA3, CRYGD, GJA8, BFSP1, CRYAB, CRYBB2
Glycation, and Connexin, C-terminal: CRYAA, CRYBA1, GJA3, CRYAB, CRYBB2
Mixed, incl. mRNA 3-end processing by stem-loop binding and cleavage, and ERI-1-like, DEDDh 3-5 exonuclease domain: KBTBD6, ERI1, NPAT, LSM11, ZNF473, HINFP, LSM10, G3N1X6_BOVIN, SLBP2, BCAR4, ENSBTAP00000060463, SLBP, ZNF37A
Mixed, incl. Opioid growth factor receptor, and Intracellular chloride channel: CLIC3, OGFR, RNF10, RNF141, GRIFIN, UBL3, RNF208
Mixed, incl. Caprin, and Coiled-coil domain-containing protein 170-like: ARMT1, CCDC170, RMND1, LRRC41, ENSBTAP00000057744, CAPRIN2
U7 snRNA binding, and Histone pre-mRNA stem-loop binding: NPAT, LSM11, HINFP, LSM10, SLBP
Mostly uncharacterized, incl. Zona pellucida (ZP) domain, and FAM180 family: CEP162, ZPLD1, SLITRK6, PRSS42, BRICD5, C26H10orf120, NCMAP, CCDC27, FAM180A, FAM13C, CPXM2, DMRTC2, LYPD4, ZPBP2, TECTB, SAXO1, F1MLH2_BOVIN, F1MR53_BOVIN, LRRC3C, AGR3, CLEC3A, LOC112445177, CBY3, G3N0N0_BOVIN, C20H5orf47, SLC16A12, ENSBTAP00000062372
Mostly uncharacterized, incl. Cold acclimation, and Zona-pellucida-binding: CEP162, PRSS42, C26H10orf120, CCDC27, DMRTC2, LYPD4, ZPBP2, SAXO1, F1MR53_BOVIN, LRRC3C, CBY3, C20H5orf47
Mixed, incl. Positive regulation of histone H3-K9 dimethylation, and Ly-6 antigen/uPA receptor-like: C26H10orf120, CCDC27, DMRTC2, LYPD4, F1MR53_BOVIN, C20H5orf47
Mixed, incl. Zona pellucida (ZP) domain, and FAM180 family: ZPLD1, SLITRK6, BRICD5, NCMAP, FAM180A, FAM13C, CPXM2, TECTB, AGR3, CLEC3A, LOC112445177, SLC16A12
